Organism: Gossypium raimondii
Source: PlantRegMap
Method: promoter scan with the factor's binding motif, no further support

Genes with the motif in their promoter (265):
Gorai.001G032300, Gorai.001G056500, Gorai.001G058800, Gorai.001G063800, Gorai.001G095500, Gorai.001G108900, Gorai.001G112800, Gorai.001G156300, Gorai.001G165600, Gorai.001G175500, Gorai.001G180900, Gorai.001G199500, Gorai.001G206300, Gorai.001G224100, Gorai.001G232000, Gorai.001G247900, Gorai.001G264800, Gorai.002G004100, Gorai.002G005400, Gorai.002G030700, Gorai.002G038600, Gorai.002G058400, Gorai.002G062500, Gorai.002G089500, Gorai.002G091100,
Gorai.002G115400, Gorai.002G116900, Gorai.002G123400, Gorai.002G124500, Gorai.002G142700, Gorai.002G173700, Gorai.002G194000, Gorai.002G205700, Gorai.002G207100, Gorai.002G227500, Gorai.002G232200, Gorai.002G247000, Gorai.002G247400, Gorai.002G251500, Gorai.002G257600, Gorai.003G013300, Gorai.003G013600, Gorai.003G040800, Gorai.003G052400, Gorai.003G080300, Gorai.003G089000, Gorai.003G116000, Gorai.003G137800, Gorai.003G157100, Gorai.003G160800,
Gorai.003G163900, Gorai.003G172300, Gorai.003G183900, Gorai.004G009800, Gorai.004G037500, Gorai.004G053400, Gorai.004G086700, Gorai.004G113400, Gorai.004G115200, Gorai.004G133900, Gorai.004G139800, Gorai.004G140900, Gorai.004G151700, Gorai.004G159700, Gorai.004G165800, Gorai.004G172800, Gorai.004G173300, Gorai.004G183900, Gorai.004G196500, Gorai.004G210300, Gorai.004G216500, Gorai.004G230100, Gorai.004G237300, Gorai.004G269300, Gorai.004G287600,
Gorai.004G290600, Gorai.005G027500, Gorai.005G030300, Gorai.005G037500, Gorai.005G043100, Gorai.005G061200, Gorai.005G098500, Gorai.005G107100, Gorai.005G107200, Gorai.005G158000, Gorai.005G159100, Gorai.005G178400, Gorai.005G180500, Gorai.005G223800, Gorai.005G227100, Gorai.005G240500, Gorai.005G252500, Gorai.005G254600, Gorai.005G267200, Gorai.006G024700, Gorai.006G027700, Gorai.006G035400, Gorai.006G038200, Gorai.006G038600, Gorai.006G043600,
Gorai.006G044600, Gorai.006G057300, Gorai.006G085700, Gorai.006G097200, Gorai.006G098900, Gorai.006G113000, Gorai.006G113700, Gorai.006G124000, Gorai.006G139100, Gorai.006G139400, Gorai.006G150200, Gorai.006G152000, Gorai.006G180600, Gorai.006G198600, Gorai.006G200400, Gorai.006G203600, Gorai.006G225000, Gorai.006G249300, Gorai.006G271300, Gorai.007G009100, Gorai.007G034000, Gorai.007G035500, Gorai.007G044000, Gorai.007G047500, Gorai.007G053800,
Gorai.007G054800, Gorai.007G070100, Gorai.007G080300, Gorai.007G083600, Gorai.007G088600, Gorai.007G089800, Gorai.007G095500, Gorai.007G099900, Gorai.007G103700, Gorai.007G119900, Gorai.007G120800, Gorai.007G130800, Gorai.007G133900, Gorai.007G137500, Gorai.007G172200, Gorai.007G175900, Gorai.007G180900, Gorai.007G248600, Gorai.007G275500, Gorai.007G285900, Gorai.007G303300, Gorai.007G314400, Gorai.007G324700, Gorai.007G330900, Gorai.007G352400,
Gorai.007G363300, Gorai.007G365300, Gorai.007G375200, Gorai.008G011100, Gorai.008G029000, Gorai.008G063100, Gorai.008G076100, Gorai.008G111300, Gorai.008G112900, Gorai.008G115200, Gorai.008G133100, Gorai.008G133700, Gorai.008G137900, Gorai.008G143200, Gorai.008G145400, Gorai.008G146400, Gorai.008G149000, Gorai.008G157600, Gorai.008G175300, Gorai.008G190100, Gorai.008G205700, Gorai.008G210800, Gorai.008G227300, Gorai.008G242700, Gorai.008G248200,
Gorai.008G248800, Gorai.008G274300, Gorai.008G279800, Gorai.009G002600, Gorai.009G009100, Gorai.009G022500, Gorai.009G037000, Gorai.009G050300, Gorai.009G056600, Gorai.009G083500, Gorai.009G102400, Gorai.009G106200, Gorai.009G106700, Gorai.009G112600, Gorai.009G147200, Gorai.009G153500, Gorai.009G191300, Gorai.009G191500, Gorai.009G199900, Gorai.009G205700, Gorai.009G218600, Gorai.009G236200, Gorai.009G237500, Gorai.009G238000, Gorai.009G241800,
Gorai.009G282700, Gorai.009G313100, Gorai.009G348600, Gorai.009G361600, Gorai.009G372700, Gorai.009G392600, Gorai.009G416800, Gorai.009G417600, Gorai.009G432300, Gorai.010G042200, Gorai.010G050900, Gorai.010G051200, Gorai.010G056400, Gorai.010G079900, Gorai.010G080800, Gorai.010G082100, Gorai.010G108300, Gorai.010G108400, Gorai.010G155700, Gorai.010G157400, Gorai.010G179100, Gorai.010G216500, Gorai.010G224600, Gorai.010G239000, Gorai.010G243800,
Gorai.011G006200, Gorai.011G010200, Gorai.011G015700, Gorai.011G048500, Gorai.011G055500, Gorai.011G075200, Gorai.011G105400, Gorai.011G109200, Gorai.011G115300, Gorai.011G118700, Gorai.011G119800, Gorai.011G151900, Gorai.011G173700, Gorai.011G221700, Gorai.011G289200, Gorai.012G004400, Gorai.012G022300, Gorai.012G059800, Gorai.012G062900, Gorai.012G065600, Gorai.012G083100, Gorai.012G105400, Gorai.012G124900, Gorai.012G132700, Gorai.012G160400,
Gorai.012G177000, Gorai.013G002700, Gorai.013G017700, Gorai.013G019600, Gorai.013G020700, Gorai.013G029000, Gorai.013G038500, Gorai.013G080000, Gorai.013G096100, Gorai.013G103800, Gorai.013G157200, Gorai.013G182000, Gorai.013G222100, Gorai.013G247600, Gorai.013G270400

Regulon: Gorai.007G043500 targets
